L-lysine degradation via saccharopine pathway in Tenacibaculum caenipelagi

Class: Amino-acid degradation. Proteins placed by automatic annotation (unreviewed entries).

Sub-pathway: glutaryl-CoA from L-lysine
Step 6 of 6: dihydrolipoyllysine-residue succinyltransferase (EC 2.3.1.61). Genes: DFQ07_3116 (A0A4R6TAU3)
  N(6)-[(R)-dihydrolipoyl]-L-lysyl-[protein] + succinyl-CoA = N(6)-[(R)-S(8)-succinyldihydrolipoyl]-L-lysyl-[protein] + CoA [RHEA:15213]
